Organism: Brettanomyces nanus. Proteins placed by automatic annotation (unreviewed entries).

Sub-pathway: D-ribose 5-phosphate from beta-D-ribopyranose
Step 2 of 2: ribokinase (EC 2.7.1.15). Genes: RBK1 (FOA43_001683, A0A875RYW9), RBK1 (FOA43_000876, A0A875S2J2)
  D-ribose + ATP = D-ribose 5-phosphate + ADP + H(+) [RHEA:13697]

Pathway: D-ribose degradation (carbohydrate metabolism) in Brettanomyces nanus.
